Glycerol degradation via glycerol kinase pathway in Aureimonas ureilytica

Class: Polyol metabolism. Proteins placed by automatic annotation (unreviewed entries).

Sub-pathway: sn-glycerol 3-phosphate from glycerol
Step 1 of 1: glycerol kinase (EC 2.7.1.30). Genes: glpK (NS365_15765, A0A175RKV7)
  glycerol + ATP = sn-glycerol 3-phosphate + ADP + H(+) [RHEA:21644]
